Organism: Neorhizobium lilium. Proteins placed by automatic annotation (unreviewed entries).

Sub-pathway: sirohydrochlorin from precorrin-2
Step 1 of 1: precorrin-2 dehydrogenase (EC 1.3.1.76). Genes: cobA (EPK99_17875, A0A3S3TV45)
  precorrin-2 + NAD(+) = sirohydrochlorin + NADH + 2 H(+) [RHEA:15613]

Not placed at a step:
Other members. Genes: cobA (EPK99_23910, A0A3S4UIE9)

Pathway: siroheme biosynthesis (porphyrin-containing compound metabolism) in Neorhizobium lilium.
